N(7)-methylguanine-tRNA biosynthesis in Oceanobacillus picturae

Class: tRNA modification. Proteins placed by automatic annotation (unreviewed entries).

Member: tRNA (guanine(46)-N(7))-methyltransferase (EC 2.1.1.33). Genes: trmB (BN988_00010, W9AFY3)
  guanosine(46) in tRNA + S-adenosyl-L-methionine = N(7)-methylguanosine(46) in tRNA + S-adenosyl-L-homocysteine [RHEA:42708]
